Ubiquinone biosynthesis in Akanthomyces lecanii

Class: Cofactor biosynthesis. Proteins placed by automatic annotation (unreviewed entries).

Member: 3-demethylubiquinol 3-O-methyltransferase (EC 2.1.1.64); polyprenyldihydroxybenzoate methyltransferase (EC 2.1.1.114). Genes: COQ3 (LLEC1_07720, A0A179I9W2)
  a 3-demethylubiquinol + S-adenosyl-L-methionine = a ubiquinol + S-adenosyl-L-homocysteine + H(+) [RHEA:44380]
  a 3-demethylubiquinone + S-adenosyl-L-methionine = a ubiquinone + S-adenosyl-L-homocysteine [RHEA:81215]
  a 3,4-dihydroxy-5-(all-trans-polyprenyl)benzoate + S-adenosyl-L-methionine = a 4-hydroxy-3-methoxy-5-(all-trans-polyprenyl)benzoate + S-adenosyl-L-homocysteine + H(+) [RHEA:44452]
Member: 4-hydroxybenzoate polyprenyltransferase (EC 2.5.1.39). Genes: LLEC1_00010 (A0A179I831)
  an all-trans-polyprenyl diphosphate + 4-hydroxybenzoate = a 4-hydroxy-3-(all-trans-polyprenyl)benzoate + diphosphate [RHEA:44504]
Other members. Genes: LLEC1_02719 (A0A179II44)
